One subsystem of 10089 (GEMsforTrophicLevels), a genome-scale metabolic model of Mus caroli: 8 reactions and 4 genes.

1. Steroid 17Alpha-Monooxygenase, EC 1.14.99.9
   H+ + NADPH + O2 + progesterone → 17alpha-hydroxyprogesterone + H2O + NADP+  (cytosol)
   Genes: MGP_CAROLIEiJ_G0023042
   Evidence: PMID 10406467

2. HMR_1985, EC 1.14.99.-
   17alpha-hydroxyprogesterone + NADPH + O2 → 4-androstene-3,17-dione + acetate + H2O + NADP+  (cytosol)
   Genes: MGP_CAROLIEiJ_G0023042 or Bco2 [MGP_CAROLIEiJ_G0032184]
   Evidence: PMID 7578007, 10049998

3. Steroid 21-Monooxygenase, EC 1.14.99.10
   17alpha-hydroxyprogesterone + H+ + NADPH + O2 → 11-deoxycortisol + H2O + NADP+  (cytosol)
   Genes: Cyp21a2 [MGP_CAROLIEiJ_G0021473]
   Evidence: PMID 3487786, 3038528

4. HMR_1987, EC 1.14.99.-
   17alpha-hydroxyprogesterone + NADPH + O2 ⇌ 4-androstene-3,17-dione + acetate + H2O + NADP+  (endoplasmic reticulum)
   Genes: MGP_CAROLIEiJ_G0023042 or Bco2 [MGP_CAROLIEiJ_G0032184]
   Evidence: PMID 7578007, 10049998

5. 11Beta-Hydroxysteroid Dehydrogenase, EC 1.1.1.146
   cortisol + NADP+ → cortisone + H+ + NADPH  (cytosol)
   Genes: Hsd11b1 [MGP_CAROLIEiJ_G0015069]
   Evidence: PMID 1885595

6. HMR_1999, EC 1.14.15.4, 1.14.99.9
   cortisol + H+ + 2 NADPH + O2 → 11beta-hydroxyandrost-4-ene-3,17-dione + acetate + 2 H2O + 2 NADP+  (cytosol)
   Genes: MGP_CAROLIEiJ_G0023042 or Bco2 [MGP_CAROLIEiJ_G0032184]
   Evidence: PMID 10049998

7. HMR_2000, EC 1.14.15.4, 1.14.99.-
   cortisol + H+ + 2 NADPH + O2 → 11beta-hydroxyandrost-4-ene-3,17-dione + acetate + 2 H2O + 2 NADP+  (mitochondria)
   Genes: MGP_CAROLIEiJ_G0023042 or Bco2 [MGP_CAROLIEiJ_G0032184]
   Evidence: PMID 10049998

8. HMR_2001, EC 1.14.15.4, 1.14.99.-
   cortisol + H+ + 2 NADPH + O2 → 11beta-hydroxyandrost-4-ene-3,17-dione + acetate + 2 H2O + 2 NADP+  (endoplasmic reticulum)
   Genes: MGP_CAROLIEiJ_G0023042 or Bco2 [MGP_CAROLIEiJ_G0032184]
   Evidence: PMID 10049998

Genes: MGP_CAROLIEiJ_G0023042, Bco2, Cyp21a2, Hsd11b1

Subsystem: Glucocorticoid biosynthesis